AMP biosynthesis via de novo pathway in Gluconacetobacter asukensis

Class: Purine metabolism. Proteins placed by automatic annotation (unreviewed entries).

Sub-pathway: AMP from IMP
Step 1 of 2: adenylosuccinate synthase (EC 6.3.4.4). Genes: purA (HLH35_11015, A0A7W4J105)
  IMP + L-aspartate + GTP = N(6)-(1,2-dicarboxyethyl)-AMP + GDP + phosphate + 2 H(+) [RHEA:15753]
Step 2 of 2: adenylosuccinate lyase (EC 4.3.2.2). Genes: HLH35_07305 (A0A7W4P1M9)
  N(6)-(1,2-dicarboxyethyl)-AMP = fumarate + AMP [RHEA:16853]
  (2S)-2-[5-amino-1-(5-phospho-beta-D-ribosyl)imidazole-4-carboxamido]succinate = 5-amino-1-(5-phospho-beta-D-ribosyl)imidazole-4-carboxamide + fumarate [RHEA:23920]
